# Chromatin organisation > DNA methylation > RNA-independent DNA methylation > ASI1-AIPP1-EDM2 chromatin silencing regulator complex > component ASI1/IBM2

Organism: Solanum lycopersicum
Source: MapMan bin assignment (PLAZA 5.0)

Genes assigned to this bin (2):
- Solyc02g069810.3
- LOC101268537 (protein ANTI-SILENCING 1)

Identifier: 12.5.2.5.1
Parent bin: Chromatin organisation > DNA methylation > RNA-independent DNA methylation > ASI1-AIPP1-EDM2 chromatin silencing regulator complex
